DNA damage response > DNA-protein crosslink (DPC) repair > protein component peptidase (WSS1a)
Triticum turgidum, MapMan bin assignment (PLAZA 5.0)

Identifier: 14.10.2
Parent bin: DNA damage response > DNA-protein crosslink (DPC) repair

Genes assigned to this bin (2):
- TRITD7Bv1G022330
- TRITD7Av1G048900
